Malonyl-CoA biosynthesis in Sideroxydans lithotrophicus ES-1

Class: Lipid metabolism. Proteins placed by automatic annotation (unreviewed entries).

Sub-pathway: malonyl-CoA from acetyl-CoA
Step 1 of 1: biotin carboxylase (EC 6.3.4.14). Genes: Slit_2856 (D5CPT6)
  N(6)-biotinyl-L-lysyl-[protein] + hydrogencarbonate + ATP = N(6)-carboxybiotinyl-L-lysyl-[protein] + ADP + phosphate + H(+) [RHEA:13501]
Step 1 of 1: acetyl-CoA carboxytransferase (EC 2.1.3.15). Genes: accA (Slit_1405, D5CRQ6), accD (Slit_2113, D5CU29)
  N(6)-carboxybiotinyl-L-lysyl-[protein] + acetyl-CoA = N(6)-biotinyl-L-lysyl-[protein] + malonyl-CoA [RHEA:54728]
